EMBL GEMs Mycoplasma mycoides subsp mycoides SC str PG1: Reactions with no subsystem
Organism: Mycoplasma mycoides subsp mycoides SC str PG1
5 reactions and 1 gene.

1. Cysteine lyase (nadph) (CYSLY3)
   L-Cysteine + H+ + Nicotinamide adenine dinucleotide phosphate - reduced → L-Alanine + Hydrogen sulfide + Nicotinamide adenine dinucleotide phosphate  (cytosol)

2. Biomass reaction (Growth)
   0.000215957 10-Formyltetrahydrofolate + 0.497466 L-Alanine + 0.000215957 S-Adenosyl-L-methionine + 0.286451 L-Arginine + 0.233442 L-Asparagine + 0.233442 L-Aspartate + 52.4155 ATP + 0.00504062 Calcium + 0.00504062 Chloride + 0.000557809 Coenzyme A + 9.68419e-05 Co2+ + 0.129292 CTP + 0.000686609 Cu2+ + 0.0886878 L-Cysteine + 0.0253397 DATP + 0.0261638 DCTP + 0.0261638 DGTP + 0.0253397 DTTP + 0.000215957 Flavin adenine dinucleotide oxidized + 0.00650293 Fe2+ + 0.00756142 Fe3+ + 0.254849 L-Glutamine + 0.254849 L-Glutamate + 0.59329 Glycine + 0.208303 GTP + 47.0666 H2O + 0.0917461 L-Histidine + 0.281354 L-Isoleucine + 0.189029 Potassium + 0.436303 L-Leucine + 0.332324 L-Lysine + 0.148832 L-Methionine + 0.00840103 Magnesium + 0.000215957 5,10-Methylenetetrahydrofolate + 0.000669178 Mn2+ + 9.68419e-05 Menaquinol 8 + 0.00177318 Nicotinamide adenine dinucleotide + 0.000432883 Nicotinamide adenine dinucleotide phosphate + 0.179414 L-Phenylalanine + 0.214074 L-Proline + 0.000215957 Pyridoxal 5'-phosphate + 0.000215957 Riboflavin + 0.208977 L-Serine + 0.004201 Sulfate + 0.000215957 5,6,7,8-Tetrahydrofolate + 0.000215957 Thiamine diphosphate + 0.245675 L-Threonine + 0.0550478 L-Tryptophan + 0.133541 L-Tyrosine + 0.0968419 Undecaprenyl-diphospho-N-acetylmuramoyl-(N-acetylglucosamine)-L-ala-D-glu-meso-2,6-diaminopimeloyl-D-ala-D-ala + 0.139553 UTP + 0.409798 L-Valine + 0.000330231 Zinc → 52.2462 ADP + 52.2462 H+ + 52.242 Phosphate + 0.749462 Diphosphate  (cytosol)

3. Hydroxymethylglutaryl CoA synthase (ir) (HMGCOASi), EC 2.3.3.10
   Acetoacetyl-CoA + Acetyl-CoA + H2O → Coenzyme A + H+ + Hydroxymethylglutaryl CoA  (cytosol)

4. Hydroxymethylglutaryl CoA reductase (ir) (HMGCOARi), EC 1.1.1.34
   2 H+ + 2 Nicotinamide adenine dinucleotide phosphate - reduced + Hydroxymethylglutaryl CoA → Coenzyme A + 2 Nicotinamide adenine dinucleotide phosphate + R Mevalonate  (cytosol)

5. Phosphoglycerate mutase (PGM_1), EC 5.4.2.12
   3-Phospho-D-glycerate ⇌ D-Glycerate 2-phosphate  (cytosol)
   Genes: NP_975798.1